Target: Zhx2
Organism: Rattus norvegicus (translated from human by orthology)
Evidence: text mining, prediction, high-throughput screens or automatic expansion of pathway diagrams; not curated as such by hand
Identifier: Q80VX4
Protein name: Zinc fingers and homeoboxes protein 2

Text-mined or predicted regulation:
Zhx2 (Zinc fingers and homeoboxes protein 2) represses transcription of Zhx2 [ExTRI; PMID 19273305]
Zhx3 induces transcription of Zhx2 [ExTRI; PMID 19273305]
Transcription factors without a cited paper, each regulates transcription of Zhx2: A0A8I5ZMQ8, A6IHU9, E2f4, Egr1, Esr1, Ets1, Foxa1, Gata3, Hnf4a, Prdm14, Runx1, Spi1, Tfap2c, Tp53 [PAZAR, DoRothEA confidence D]; A6JXS1, Bcl6, Mafg [ReMap, DoRothEA confidence D]; Bach2 [ARACNe-GTEx, ReMap, DoRothEA confidence C]; Ep300 [ENCODE-distal]